Heparan sulfate biosynthesis in Danio rerio

Class: Glycan metabolism. Proteins placed by automatic annotation (unreviewed entries).

Member: [heparan sulfate]-glucosamine N-sulfotransferase (EC 2.8.2.8). Genes: ndst1a (E7F0G2), ndst1b (A0A0R4IR84)
  alpha-D-glucosaminyl-[heparan sulfate](n) + 3'-phosphoadenylyl sulfate = N-sulfo-alpha-D-glucosaminyl-[heparan sulfate](n) + adenosine 3',5'-bisphosphate + 2 H(+) [RHEA:21980]
Member: protein xylosyltransferase (EC 2.4.2.26). Genes: xylt2 (zgc:194562, B3DIV0), xylt1 (D3J0E7), xylt2 (A0A8M1NIZ3)
  L-seryl-[protein] + UDP-alpha-D-xylose = 3-O-(beta-D-xylosyl)-L-seryl-[protein] + UDP + H(+) [RHEA:50192]
Other members. Genes: xylt1 (A0A8M1NT88), ndst2a (A0A8M9PU51), ndst2b (A0AC58GYH3)
